MapMan bin: External stimuli response > temperature > sensing and signalling > temperature sensor protein (PHY-B)
Species: Musa acuminata
Database: MapMan bin assignment (PLAZA 5.0)
Identifier: 26.4.1.2
Parent bin: External stimuli response > temperature > sensing and signalling

Genes assigned to this bin (1):
- Ma03_g08280
